Araip.FZ3N9 targets
Arachis ipaensis, PlantRegMap

Method: promoter scan with the factor's binding motif, no further support

Genes with the motif in their promoter (253):
Araip.00HCH Araip.01UVD Araip.047SP Araip.04NU0 Araip.04VV6 Araip.06YPZ Araip.0IQ14 Araip.0IT49 Araip.0RS02 Araip.0Y08C Araip.0Y7II Araip.12XQ6 Araip.13XDD Araip.177Y0 Araip.1S9ZE Araip.1Z65W Araip.24EFM Araip.24LNF Araip.2991V Araip.2D8U0 Araip.2IF83 Araip.2K5RT Araip.2R1JW Araip.2U42B Araip.2WR75
Araip.2WU0W Araip.2Z6B5 Araip.31CJQ Araip.326CQ Araip.330IE Araip.348W7 Araip.34QIL Araip.35BLU Araip.3FK8B Araip.3J27X Araip.3ZE9X Araip.43W2I Araip.445QM Araip.47TXA Araip.482II Araip.4EC2D Araip.4W4P0 Araip.517H1 Araip.52WME Araip.56KW8 Araip.56XNF Araip.57EWM Araip.57WAC Araip.59GXS Araip.5E7AX
Araip.5F043 Araip.5FG6Z Araip.5QQ4N Araip.5R9BR Araip.5RZ4G Araip.5W87M Araip.5YY4M Araip.61Y1H Araip.65MWM Araip.66MK2 Araip.67EXS Araip.68B6J Araip.6J41K Araip.6T0FQ Araip.6XR9F Araip.710YN Araip.76IDI Araip.76SLC Araip.7EF18 Araip.7I0KV Araip.7JP33 Araip.7K24R Araip.7K8EP Araip.7Q6WT Araip.7V5RW
Araip.80WRQ Araip.82HK7 Araip.8EE1F Araip.8I5KC Araip.8X2GG Araip.93BF9 Araip.93Z7C Araip.94WG6 Araip.95H7X Araip.9D1B8 Araip.9Z9MC Araip.A1IL9 Araip.A2IC7 Araip.A2UQA Araip.A35MH Araip.A47NE Araip.AP8LU Araip.AQV0I Araip.ATJ43 Araip.B0LG3 Araip.B0NA7 Araip.B1L2R Araip.B6W7Y Araip.B73H0 Araip.B7ULW
Araip.BHZ61 Araip.BQ3R6 Araip.BRH0G Araip.BVD0S Araip.C48F6 Araip.C96YB Araip.CB643 Araip.CP7MF Araip.D2QZV Araip.D3IBN Araip.D9X2M Araip.DAC9M Araip.DB7QQ Araip.DDD6V Araip.DE8GY Araip.DY7BJ Araip.E02KZ Araip.E0Q5W Araip.E2PJR Araip.E3EZM Araip.E67FB Araip.E6H2Y Araip.E8CD4 Araip.EE8NF Araip.ELW9R
Araip.EY34C Araip.F7HNW Araip.FL7TD Araip.FLC82 Araip.FMV0I Araip.FQJ47 Araip.FSP6P Araip.FTW55 Araip.FU10G Araip.FV3I5 Araip.FZE5D Araip.G2LYR Araip.G8YP2 Araip.GV8QE Araip.GXZ8V Araip.H7M0V Araip.HD4P6 Araip.HKJ1U Araip.HR19A Araip.HW1D0 Araip.I0093 Araip.I9J21 Araip.IFZ9Y Araip.II3JP Araip.IRI1G
Araip.IZX5X Araip.J0E1X Araip.J19JD Araip.J9BNA Araip.JD11C Araip.JQW67 Araip.JRU8P Araip.K64B2 Araip.K7YE2 Araip.K8B6Z Araip.KFQ9Y Araip.KK91U Araip.KSH70 Araip.L08AI Araip.L1THC Araip.L2JFZ Araip.L3Q4J Araip.LB5HI Araip.LVP0T Araip.M017J Araip.M672X Araip.MGB9S Araip.MJR9D Araip.MWB9H Araip.MX0E0
Araip.NB0BG Araip.NC8WJ Araip.NL71Z Araip.NNB9H Araip.NNQ61 Araip.NPK9J Araip.P362B Araip.PE4S7 Araip.PKB5H Araip.PT656 Araip.PW1FZ Araip.Q40XG Araip.Q4B2P Araip.QIP2H Araip.QXZ7K Araip.QYG3G Araip.R1LY9 Araip.R2BVN Araip.R5PNL Araip.R5U1X Araip.RG4Q1 Araip.RH9HK Araip.RIA4E Araip.RL9T9 Araip.RV605
Araip.S2ZK1 Araip.S5WT5 Araip.SG870 Araip.SVH5H Araip.T13Y8 Araip.T2627 Araip.T5DLA Araip.T5SG5 Araip.T62FZ Araip.TC6RM Araip.TM757 Araip.TV2WR Araip.TYN0Y Araip.U0BWS Araip.U49F4 Araip.U5NBJ Araip.UH8S4 Araip.UT0YW Araip.V6MN4 Araip.V7UVC Araip.V8UME Araip.VDT54 Araip.VM0ZL Araip.VUT3K Araip.W4WJN
Araip.W6PAP Araip.WH67K Araip.WJ7SC Araip.WJ9AT Araip.WP97D Araip.X04AD Araip.X6695 Araip.XAA1J Araip.XGH0B Araip.XIH72 Araip.XM0UA Araip.XU51V Araip.Y7MTI Araip.Y8XCD Araip.YJ8PR Araip.YM46W Araip.Z17LH Araip.Z1EXY Araip.Z28W1 Araip.Z2I1M Araip.Z2M00 Araip.Z2S9D Araip.ZDV0R Araip.ZE4M6 Araip.ZG58E
Araip.ZI03B Araip.ZNM5K Araip.ZW511
